1-deoxy-D-xylulose 5-phosphate biosynthesis in Bifidobacterium myosotis

Class: Metabolic intermediate biosynthesis. Proteins placed by automatic annotation (unreviewed entries).

Other members. Genes: BMYO_0548 (A0A261FNL0)
